Photosynthesis > calvin cycle > glyceraldehyde 3-phosphate dehydrogenase
Oryza sativa Kitaake, MapMan bin assignment (PLAZA 5.0)

Identifier: 1.2.3
Parent bin: Photosynthesis > calvin cycle

Genes assigned to this bin (2):
- OsKitaake04g154600
- OsKitaake03g025100
